Pyruvate metabolism - Paenibacillus hexagrammi
KEGG pathway phex00620
Organism: Paenibacillus hexagrammi (Prokaryotes > Bacteria > Bacilli > Paenibacillus)
The steps and any description are KEGG's general ones. This genome's genes are matched to them by orthology.
Only part of this genome's gene assignments is listed here.
Class: Metabolism > Carbohydrate metabolism

Pyruvate oxidation, pyruvate => acetyl-CoA (module M00307, complete in this genome):
(1) Pyruvate + Thiamin diphosphate => 2-(alpha-Hydroxyethyl)thiamine diphosphate. Pyruvate + Thiamin diphosphate <=> 2-(alpha-Hydroxyethyl)thiamine diphosphate + CO2 (R00014, EC 1.2.4.1). Catalysed by pyruvate dehydrogenase E1 component subunit alpha: pdhA (L0M14_19545); pyruvate dehydrogenase E1 component subunit beta: L0M14_19540.
(2) 2-(alpha-Hydroxyethyl)thiamine diphosphate + Enzyme N6-(lipoyl)lysine <=> [Dihydrolipoyllysine-residue acetyltransferase] S-acetyldihydrolipoyllysine + Thiamin diphosphate (R03270, EC 1.2.4.1). Catalysed by pyruvate dehydrogenase E1 component subunit alpha: pdhA; pyruvate dehydrogenase E1 component subunit beta: L0M14_19540.
(3) [Dihydrolipoyllysine-residue acetyltransferase] S-acetyldihydrolipoyllysine <=> Acetyl-CoA + Enzyme N6-(dihydrolipoyl)lysine. Acetyl-CoA + Enzyme N6-(dihydrolipoyl)lysine <=> CoA + [Dihydrolipoyllysine-residue acetyltransferase] S-acetyldihydrolipoyllysine (R02569, EC 2.3.1.12). Catalysed by pyruvate dehydrogenase E2 component (dihydrolipoyllysine-residue acetyltransferase): L0M14_19535.
Alternative to steps 1-3: Pyruvate => Acetyl-CoA. Pyruvate + CoA + NAD+ <=> Acetyl-CoA + CO2 + NADH + H+ (R00209, EC 1.2.1.104). Catalysed by pyruvate dehydrogenase E1 component subunit alpha: pdhA; pyruvate dehydrogenase E1 component subunit beta: L0M14_19540; dihydrolipoyl dehydrogenase: lpdA (L0M14_15125), lpdA (L0M14_19530); pyruvate dehydrogenase E2 component (dihydrolipoyllysine-residue acetyltransferase): L0M14_19535. Alternatively: 2 Reduced ferredoxin + Acetyl-CoA + CO2 + 2 H+ <=> 2 Oxidized ferredoxin + Pyruvate + CoA (R01196, EC 1.2.7.1, 1.2.7.11). Catalysed by pyruvate ferredoxin oxidoreductase alpha subunit: L0M14_10140; 2-oxoglutarate/2-oxoacid ferredoxin oxidoreductase subunit beta: L0M14_10090.
(4) Enzyme N6-(dihydrolipoyl)lysine <=> Enzyme N6-(lipoyl)lysine. Enzyme N6-(dihydrolipoyl)lysine + NAD+ <=> Enzyme N6-(lipoyl)lysine + NADH + H+ (R07618, EC 1.8.1.4). Catalysed by dihydrolipoyl dehydrogenase: lpdA.

Phosphate acetyltransferase-acetate kinase pathway, acetyl-CoA => acetate (module M00579, complete in this genome):
(1) Acetyl-CoA <=> Acetyl phosphate. Acetyl-CoA + Orthophosphate <=> CoA + Acetyl phosphate (R00230, EC 2.3.1.8). Catalysed by putative phosphotransacetylase: L0M14_10095.
(2) Acetyl phosphate <=> Acetate. ATP + Acetate <=> ADP + Acetyl phosphate (R00315, EC 2.7.2.1). Catalysed by acetate kinase: L0M14_14415.

CAM (Crassulacean acid metabolism), dark (module M00168, complete in this genome):
(1) Phosphoenolpyruvate + CO2 => Oxaloacetate. Orthophosphate + Oxaloacetate <=> H2O + Phosphoenolpyruvate + CO2 (R00345, EC 4.1.1.31). Catalysed by phosphoenolpyruvate carboxylase: ppc (L0M14_00165).
(2) Oxaloacetate <=> (S)-Malate. (S)-Malate + NAD+ <=> Oxaloacetate + NADH + H+ (R00342, EC 1.1.1.37). Catalysed by malate dehydrogenase: mdh (L0M14_06135).

Further reactions:
Phosphoenolpyruvate => Pyruvate. ATP + Pyruvate <=> ADP + Phosphoenolpyruvate (R00200, EC 2.7.1.40). Catalysed by pyruvate kinase: pyk (L0M14_06085), pyk (L0M14_26065).
Pyruvate => Acetyl phosphate. Pyruvate + Orthophosphate + Oxygen <=> Acetyl phosphate + Hydrogen peroxide + CO2 (R00207, EC 1.2.3.3). Catalysed by pyruvate oxidase: L0M14_17695.
(S)-Malate <=> Pyruvate. (S)-Malate + NAD+ <=> Pyruvate + CO2 + NADH + H+ (R00214, EC 1.1.1.38). Catalysed by malate dehydrogenase (oxaloacetate-decarboxylating): L0M14_20640, L0M14_28710.
Acetyl-CoA => Malonyl-CoA. ATP + Acetyl-CoA + HCO3- <=> ADP + Orthophosphate + Malonyl-CoA (R00742, EC 6.4.1.2). Catalysed by acetyl-CoA carboxylase carboxyl transferase subunit alpha: L0M14_06080; acetyl-CoA carboxylase carboxyl transferase subunit beta: accD (L0M14_06075).
Acetyl-CoA => alpha-Isopropylmalate. alpha-Isopropylmalate + CoA <=> Acetyl-CoA + 3-Methyl-2-oxobutanoic acid + H2O (R01213, EC 2.3.3.13). Catalysed by 2-isopropylmalate synthase: L0M14_03220, leuA (L0M14_11635), cimA (L0M14_17485).
Phosphoenolpyruvate => Pyruvate. Nucleoside triphosphate + Pyruvate <=> NDP + Phosphoenolpyruvate (R02320, EC 2.7.1.40). Catalysed by pyruvate kinase: pyk.
(S)-Malate <=> Fumarate. (S)-Malate <=> Fumarate + H2O (R01082, EC 4.2.1.2). Catalysed by fumarate hydratase, class I: L0M14_06155; fumarate hydratase, class II: fumC (L0M14_25685).
(S)-Lactate <=> Pyruvate. (S)-Lactate + NAD+ <=> Pyruvate + NADH + H+ (R00703, EC 1.1.1.27). Catalysed by L-lactate dehydrogenase: L0M14_12230.
(S)-Lactate <=> (R)-Lactate (R01450, EC 5.1.2.1). Catalysed by lactate racemase: larA (L0M14_26540).
Ethanol <=> Acetaldehyde. Ethanol + NADP+ <=> Acetaldehyde + NADPH + H+ (R00746, EC 1.1.1.2). Catalysed by alcohol dehydrogenase (NADP+): L0M14_10510.
Acetaldehyde <=> Acetyl-CoA. Acetaldehyde + CoA + NAD+ <=> Acetyl-CoA + NADH + H+ (R00228, EC 1.2.1.10). Catalysed by acetaldehyde dehydrogenase / alcohol dehydrogenase: adhE (L0M14_00665).
Ethanol <=> Acetaldehyde. Ethanol + NAD+ <=> Acetaldehyde + NADH + H+ (R00754, EC 1.1.1.1). Catalysed by S-(hydroxymethyl)glutathione dehydrogenase / alcohol dehydrogenase: L0M14_13445; acetaldehyde dehydrogenase / alcohol dehydrogenase: adhE.
(R)-S-Lactoylglutathione => (R)-Lactate. (R)-S-Lactoylglutathione + H2O <=> Glutathione + (R)-Lactate (R01736, EC 3.1.2.6). Catalysed by hydroxyacylglutathione hydrolase: L0M14_23305.
Methylglyoxal <=> (S)-Lactaldehyde. (S)-Lactaldehyde + NADP+ <=> Methylglyoxal + NADPH + H+ (R02260, EC 1.1.1.283). Catalysed by methylglyoxal/glyoxal reductase: L0M14_28405, L0M14_28435.
(R)-S-Lactoylglutathione <=> Methylglyoxal. (R)-S-Lactoylglutathione <=> Glutathione + Methylglyoxal (R02530, EC 4.4.1.5). Catalysed by lactoylglutathione lyase: L0M14_11950, L0M14_18020, L0M14_24360.

Modules complete in this genome:
Phosphate acetyltransferase-acetate kinase pathway, acetyl-CoA => acetate (M00579)
CAM (Crassulacean acid metabolism), dark (M00168)
Pyruvate oxidation, pyruvate => acetyl-CoA (M00307)
